Organism: Bison bison bison. Proteins placed by automatic annotation (unreviewed entries).

Member: 3-hydroxyacyl-[acyl-carrier-protein] dehydratase (EC 4.2.1.59); 3-oxoacyl-[acyl-carrier-protein] reductase (EC 1.1.1.100); beta-ketoacyl-[acyl-carrier-protein] synthase I (EC 2.3.1.41); [acyl-carrier-protein] S-malonyltransferase (EC 2.3.1.39); enoyl-[acyl-carrier-protein] reductase (NADPH, Re-specific) (EC 1.3.1.39); enoyl-[acyl-carrier-protein] reductase (EC 1.3.1.104); [acyl-carrier-protein] S-acetyltransferase (EC 2.3.1.38); oleoyl-[acyl-carrier-protein] hydrolase (EC 3.1.2.14). Genes: FASN (A0A6P3IUJ7)
  a (3R)-hydroxyacyl-[ACP] = a (2E)-enoyl-[ACP] + H2O [RHEA:13097]
  (3R)-hydroxydecanoyl-[ACP] = (2E)-decenoyl-[ACP] + H2O [RHEA:41860]
  a (3R)-hydroxyacyl-[ACP] + NADP(+) = a 3-oxoacyl-[ACP] + NADPH + H(+) [RHEA:17397]
  a fatty acyl-[ACP] + malonyl-[ACP] + H(+) = a 3-oxoacyl-[ACP] + holo-[ACP] + CO2 [RHEA:22836]
  holo-[ACP] + malonyl-CoA = malonyl-[ACP] + CoA [RHEA:41792]
  dodecanoyl-[ACP] + malonyl-[ACP] + H(+) = 3-oxotetradecanoyl-[ACP] + holo-[ACP] + CO2 [RHEA:41884]
  octanoyl-[ACP] + malonyl-[ACP] + H(+) = 3-oxodecanoyl-[ACP] + holo-[ACP] + CO2 [RHEA:41852]
  hexanoyl-[ACP] + malonyl-[ACP] + H(+) = 3-oxooctanoyl-[ACP] + holo-[ACP] + CO2 [RHEA:41836]
  decanoyl-[ACP] + malonyl-[ACP] + H(+) = 3-oxododecanoyl-[ACP] + holo-[ACP] + CO2 [RHEA:41868]
  tetradecanoyl-[ACP] + malonyl-[ACP] + H(+) = 3-oxohexadecanoyl-[ACP] + holo-[ACP] + CO2 [RHEA:41900]
  butanoyl-[ACP] + malonyl-[ACP] + H(+) = 3-oxohexanoyl-[ACP] + holo-[ACP] + CO2 [RHEA:41820]
  a 2,3-saturated acyl-[ACP] + NADP(+) = a (2E)-enoyl-[ACP] + NADPH + H(+) [RHEA:22564]
  (3R)-hydroxyhexadecanoyl-[ACP] = (2E)-hexadecenoyl-[ACP] + H2O [RHEA:41908]
  (3R)-hydroxydodecanoyl-[ACP] = (2E)-dodecenoyl-[ACP] + H2O [RHEA:41876]
  (3R)-hydroxytetradecanoyl-[ACP] = (2E)-tetradecenoyl-[ACP] + H2O [RHEA:41892]
  3-oxohexadecanoyl-[ACP] + NADPH + H(+) = (3R)-hydroxyhexadecanoyl-[ACP] + NADP(+) [RHEA:41904]
  (2E)-butenoyl-[ACP] + NADPH + H(+) = butanoyl-[ACP] + NADP(+) [RHEA:41812]
  (3R)-hydroxyoctanoyl-[ACP] = (2E)-octenoyl-[ACP] + H2O [RHEA:41844]
  3-oxobutanoyl-[ACP] + NADPH + H(+) = (3R)-hydroxybutanoyl-[ACP] + NADP(+) [RHEA:41804]
  (3R)-hydroxybutanoyl-[ACP] = (2E)-butenoyl-[ACP] + H2O [RHEA:41808]
  3-oxooctanoyl-[ACP] + NADPH + H(+) = (3R)-hydroxyoctanoyl-[ACP] + NADP(+) [RHEA:41840]
  3-oxohexanoyl-[ACP] + NADPH + H(+) = (3R)-hydroxyhexanoyl-[ACP] + NADP(+) [RHEA:41824]
  hexadecanoyl-[ACP] + malonyl-[ACP] + H(+) = 3-oxooctadecanoyl-[ACP] + holo-[ACP] + CO2 [RHEA:41916]
  (3R)-hydroxyhexanoyl-[ACP] = (2E)-hexenoyl-[ACP] + H2O [RHEA:41828]
  3-oxodecanoyl-[ACP] + NADPH + H(+) = (3R)-hydroxydecanoyl-[ACP] + NADP(+) [RHEA:41856]
  acetyl-[ACP] + malonyl-[ACP] + H(+) = 3-oxobutanoyl-[ACP] + holo-[ACP] + CO2 [RHEA:41800]
  3-oxotetradecanoyl-[ACP] + NADPH + H(+) = (3R)-hydroxytetradecanoyl-[ACP] + NADP(+) [RHEA:41888]
  3-oxododecanoyl-[ACP] + NADPH + H(+) = (3R)-hydroxydodecanoyl-[ACP] + NADP(+) [RHEA:41872]
  (2E)-decenoyl-[ACP] + NADPH + H(+) = decanoyl-[ACP] + NADP(+) [RHEA:41864]
  (2E)-dodecenoyl-[ACP] + NADPH + H(+) = dodecanoyl-[ACP] + NADP(+) [RHEA:41880]
  (2E)-octenoyl-[ACP] + NADPH + H(+) = octanoyl-[ACP] + NADP(+) [RHEA:41848]
  (3R)-hydroxyoctadecanoyl-[ACP] = (2E)-octadecenoyl-[ACP] + H2O [RHEA:41924]
  (2E)-hexenoyl-[ACP] + NADPH + H(+) = hexanoyl-[ACP] + NADP(+) [RHEA:41832]
  (2E)-hexadecenoyl-[ACP] + NADPH + H(+) = hexadecanoyl-[ACP] + NADP(+) [RHEA:41912]
  holo-[ACP] + acetyl-CoA = acetyl-[ACP] + CoA [RHEA:41788]
  hexadecanoyl-[ACP] + H2O = hexadecanoate + holo-[ACP] + H(+) [RHEA:41932]
  (2E)-tetradecenoyl-[ACP] + NADPH + H(+) = tetradecanoyl-[ACP] + NADP(+) [RHEA:41896]
  (2E)-octadecenoyl-[ACP] + NADPH + H(+) = octadecanoyl-[ACP] + NADP(+) [RHEA:41928]
  3-oxooctadecanoyl-[ACP] + NADPH + H(+) = (3R)-hydroxyoctadecanoyl-[ACP] + NADP(+) [RHEA:41920]
  tetradecanoyl-[ACP] + H2O = tetradecanoate + holo-[ACP] + H(+) [RHEA:30123]
Member: beta-ketoacyl-[acyl-carrier-protein] synthase I (EC 2.3.1.41). Genes: OXSM (A0A6P3HQD3)
  a fatty acyl-[ACP] + malonyl-[ACP] + H(+) = a 3-oxoacyl-[ACP] + holo-[ACP] + CO2 [RHEA:22836]
  decanoyl-[ACP] + malonyl-[ACP] + H(+) = 3-oxododecanoyl-[ACP] + holo-[ACP] + CO2 [RHEA:41868]
  hexanoyl-[ACP] + malonyl-[ACP] + H(+) = 3-oxooctanoyl-[ACP] + holo-[ACP] + CO2 [RHEA:41836]
  octanoyl-[ACP] + malonyl-[ACP] + H(+) = 3-oxodecanoyl-[ACP] + holo-[ACP] + CO2 [RHEA:41852]
  dodecanoyl-[ACP] + malonyl-[ACP] + H(+) = 3-oxotetradecanoyl-[ACP] + holo-[ACP] + CO2 [RHEA:41884]
  tetradecanoyl-[ACP] + malonyl-[ACP] + H(+) = 3-oxohexadecanoyl-[ACP] + holo-[ACP] + CO2 [RHEA:41900]
  butanoyl-[ACP] + malonyl-[ACP] + H(+) = 3-oxohexanoyl-[ACP] + holo-[ACP] + CO2 [RHEA:41820]
Member: very-long-chain 3-oxoacyl-CoA synthase (EC 2.3.1.199). Genes: ELOVL7 (A0A6P3IL72), ELOVL4 (A0A6P3INE9), ELOVL1 (A0A6P3JA44)
  a very-long-chain acyl-CoA + malonyl-CoA + H(+) = a very-long-chain 3-oxoacyl-CoA + CO2 + CoA [RHEA:32727]
Member: very-long-chain 3-oxoacyl-CoA synthase (EC 2.3.1.199). Genes: ELOVL6 (A0A6P3IRB3)
  a very-long-chain acyl-CoA + malonyl-CoA + H(+) = a very-long-chain 3-oxoacyl-CoA + CO2 + CoA [RHEA:32727]
  hexadecanoyl-CoA + malonyl-CoA + H(+) = 3-oxooctadecanoyl-CoA + CO2 + CoA [RHEA:35315]
  (9Z)-octadecenoyl-CoA + malonyl-CoA + H(+) = 3-oxo-(11Z)-eicosenoyl-CoA + CO2 + CoA [RHEA:36511]
  (9Z,12Z,15Z)-octadecatrienoyl-CoA + malonyl-CoA + H(+) = (11Z,14Z,17Z)-3-oxoeicosatrienoyl-CoA + CO2 + CoA [RHEA:36523]
  (9Z,12Z)-octadecadienoyl-CoA + malonyl-CoA + H(+) = (11Z,14Z)-3-oxoicosa-11,14-dienoyl-CoA + CO2 + CoA [RHEA:36503]
  (9Z)-hexadecenoyl-CoA + malonyl-CoA + H(+) = 3-oxo-(11Z)-octadecenoyl-CoA + CO2 + CoA [RHEA:39675]
  tetradecanoyl-CoA + malonyl-CoA + H(+) = 3-oxohexadecanoyl-CoA + CO2 + CoA [RHEA:39167]
  dodecanoyl-CoA + malonyl-CoA + H(+) = 3-oxotetradecanoyl-CoA + CO2 + CoA [RHEA:60140]
Member: [acyl-carrier-protein] S-malonyltransferase (EC 2.3.1.39). Genes: MCAT (A0A6P3HGE2)
  holo-[ACP] + malonyl-CoA = malonyl-[ACP] + CoA [RHEA:41792]
Member: very-long-chain (3R)-3-hydroxyacyl-CoA dehydratase (EC 4.2.1.134). Genes: PTPLB (A0A6P3H140), PTPLAD1 (A0A6P3H2P3), PTPLAD2 (A0A6P3IM62), PTPLA (A0A6P3J3N3)
  a very-long-chain (3R)-3-hydroxyacyl-CoA = a very-long-chain (2E)-enoyl-CoA + H2O [RHEA:45812]
  (3R)-hydroxyhexadecanoyl-CoA = (2E)-hexadecenoyl-CoA + H2O [RHEA:39159]

Pathway: fatty acid biosynthesis (lipid metabolism) in Bison bison bison.
